A KEGG organism pathway
Organism: Streptomyces explomaris (Prokaryotes > Bacteria > Actinomycetota > Streptomyces)
Derived from the reference map by orthology, which does not show that the pathway is active here.
Only part of this genome's gene assignments is listed here.

[Reactions]
- Sulfate => Adenylyl sulfate. ATP + Sulfate <=> Diphosphate + Adenylyl sulfate (R00529, EC 2.7.7.4). Catalysed by sulfate adenylyltransferase subunit 2: cysD (SLV14_001787).
- (2S,4S)-4-Hydroxy-2,3,4,5-tetrahydrodipicolinate => 2,3,4,5-Tetrahydrodipicolinate. 2,3,4,5-Tetrahydrodipicolinate + NAD+ + H2O <=> (2S,4S)-4-Hydroxy-2,3,4,5-tetrahydrodipicolinate + NADH + H+ (R04198, EC 1.17.1.8). Catalysed by 4-hydroxy-tetrahydrodipicolinate reductase: dapB (SLV14_002138).
- (2S,4S)-4-Hydroxy-2,3,4,5-tetrahydrodipicolinate => 2,3,4,5-Tetrahydrodipicolinate. 2,3,4,5-Tetrahydrodipicolinate + NADP+ + H2O <=> (2S,4S)-4-Hydroxy-2,3,4,5-tetrahydrodipicolinate + NADPH + H+ (R04199, EC 1.17.1.8). Catalysed by 4-hydroxy-tetrahydrodipicolinate reductase: dapB.

This pathway is Monobactam biosynthesis - Streptomyces explomaris.
KEGG pathway sexp00261
Class: Metabolism > Biosynthesis of other secondary metabolites
